Organism: Conchiformibius steedae. Proteins placed by automatic annotation (unreviewed entries).

Sub-pathway: D-glycero-alpha-D-manno-heptose 7-phosphate and D-glycero-beta-D-manno-heptose 7-phosphate from sedoheptulose 7-phosphate
Step 1 of 1: D-sedoheptulose-7-phosphate isomerase (EC 5.3.1.28). Genes: gmhA (EII21_08265, A0A3P2A5V6)
  2 D-sedoheptulose 7-phosphate = D-glycero-alpha-D-manno-heptose 7-phosphate + D-glycero-beta-D-manno-heptose 7-phosphate [RHEA:27489]

Pathway: D-glycero-D-manno-heptose 7-phosphate biosynthesis (carbohydrate biosynthesis) in Conchiformibius steedae.
